Klebsiella pneumoniae KPNIH49
=============================

Carbohydrate-active enzymes of this genome, by CAZy family (locus or protein name [GenBank protein]).
Taxonomy ID: 573
Lineage: cellular organisms; Bacteria; Pseudomonadati; Pseudomonadota; Gammaproteobacteria; Enterobacterales; Enterobacteriaceae; Klebsiella; complex; Klebsiella pneumoniae
Glycoside Hydrolases (GH) in 77 proteins; GlycosylTransferases (GT) in 49 proteins; Polysaccharide Lyases (PL) in 1 proteins; Carbohydrate Esterases (CE) in 5 proteins; Carbohydrate-Binding Modules (CBM) in 13 proteins

GH1
  C2U49_15055 [AUU96026.1]
  C2U49_06275 [AUU94442.1]
  C2U49_10135 [AUU95131.1]
  C2U49_14595 [AUU95945.1]
  C2U49_13580 [AUU95753.1]
  C2U49_13670 [AUU95770.1]
  C2U49_11815 [AUU95438.1]
  C2U49_00800 [AUU93446.1]
GH2
  C2U49_04640 (LacZ) [AUU94140.1]
  C2U49_32085 (LacZ) [AUU99245.1]
GH3
  C2U49_10100 [AUU95124.1]
  C2U49_02165 [AUU93690.1]
GH4
  C2U49_02860 [AUU93817.1]
  C2U49_05070 [AUU94218.1]
  C2U49_19045 [AUU96758.1]
  C2U49_18655 [AUU96685.1]
  C2U49_03400 [AUU93915.1]
  C2U49_21250 [AUU97140.1]
  C2U49_22245 [AUU98459.1]
GH5+CBM35
  C2U49_13675 [AUU95771.1]
GH8
  C2U49_17825 [AUU96532.1]
  C2U49_17865 [AUU96539.1]
GH13
  C2U49_05625 [AUU94319.1]
  C2U49_09260 [AUU94980.1]
  C2U49_22255 (TreC) [AUU97316.1]
  C2U49_18135 [AUU96587.1]
GH18
  C2U49_02685 [AUU93784.1]
GH19
  C2U49_11880 [AUU95450.1]
  C2U49_11195 [AUU95330.1]
GH23
  C2U49_08395 [AUU94821.1]
  C2U49_23415 [AUU98473.1]
  C2U49_15350 [AUU96079.1]
  C2U49_12540 [AUU95569.1]
  C2U49_20940 [AUU97087.1]
  C2U49_07975 [AUU94745.1]
  C2U49_12235 [AUU98390.1]
GH23+CBM50+CBM50
  C2U49_24655 [AUU97732.1]
GH24
  C2U49_08970 [AUU94927.1]
  C2U49_08065 [AUU94762.1]
GH31
  C2U49_18665 [AUU96687.1]
  C2U49_00830 [AUU93451.1]
GH32
  C2U49_14655 [AUU98405.1]
  C2U49_26605 [AUU98085.1]
GH36
  C2U49_19640 [AUU96866.1]
GH37
  C2U49_17755 (TreF) [AUU96519.1]
  C2U49_08385 (TreA) [AUU94819.1]
GH39
  C2U49_09750 (fragment) [AUU95063.1]
GH42
  C2U49_25800 [AUU97943.1]
GH43
  C2U49_24045 [AUU97628.1]
GH43+CBM91
  C2U49_15455 [AUU96096.1]
  C2U49_22710 [AUU97390.1]
GH51
  C2U49_30880 [AUU99039.1]
GH53
  C2U49_25795 [AUU97942.1]
GH77
  C2U49_17290 [AUU96433.1]
GH78
  C2U49_05895 [AUU94371.1]
GH102
  C2U49_14160 [AUU95862.1]
GH103
  C2U49_13495 [AUU95736.1]
GH105
  C2U49_08860 [AUU94907.1]
GH108
  C2U49_26275 [AUU98026.1]
  C2U49_21405 [AUU97164.1]
  C2U49_13005 [AUU95653.1]
GH186
  C2U49_01945 (MdoG) [AUU93650.1]
  C2U49_06185 (MdoD) [AUU94424.1]
GHnc
  C2U49_18125 [AUU96585.1]
  C2U49_28620 [AUU98753.1]
  C2U49_33080 [AUU99407.1]
  C2U49_30985 [AUU99055.1]
  C2U49_29950 [AUU98876.1]
  C2U49_09010 [AUU94935.1]
  C2U49_03550 [AUU93941.1]
  C2U49_02120 [AUU98294.1]
GT2
  C2U49_18295 [AUU96619.1]
  C2U49_18255 [AUU96611.1]
  C2U49_17885 (BcsA) [AUU96543.1]
  C2U49_09675 [AUU95050.1]
  C2U49_17835 (BcsA) [AUU96533.1]
  C2U49_18330 [AUU96626.1]
  C2U49_30670 [AUU99006.1]
  C2U49_21320 (PgaC) [AUU97150.1]
  C2U49_09665 [AUU95048.1]
  C2U49_01950 [AUU93651.1]
  C2U49_09775 [AUU95068.1]
  C2U49_18320 [AUU96624.1]
  C2U49_17615 [AUU96497.1]
GT4
  C2U49_09780 [AUU95069.1]
  C2U49_18315 [AUU96623.1]
  C2U49_09760 [AUU95065.1]
  C2U49_18310 [AUU96622.1]
  C2U49_18285 [AUU96617.1]
  C2U49_01600 [AUU93589.1]
  C2U49_09670 [AUU95049.1]
GT4+GT2
  C2U49_22690 [AUU97388.1]
GT5
  C2U49_17335 [AUU96442.1]
  C2U49_28250 [AUU98598.1]
GT9
  C2U49_18275 [AUU96615.1]
  C2U49_18305 (RfaQ) [AUU96621.1]
  C2U49_02565 [AUU93762.1]
  C2U49_18280 [AUU96616.1]
GT19
  C2U49_24495 [AUU97711.1]
GT20
  C2U49_08875 [AUU94910.1]
GT25
  C2U49_09765 [AUU95066.1]
GT26
  C2U49_20150 [AUU96955.1]
GT28
  C2U49_23945 (MurG) [AUU97608.1]
GT30
  C2U49_18325 [AUU96625.1]
GT35
  C2U49_28255 [AUU98599.1]
  C2U49_17330 [AUU96441.1]
  C2U49_17295 [AUU96434.1]
GT51
  C2U49_12370 [AUU95536.1]
  C2U49_17195 [AUU96416.1]
  C2U49_16425 [AUU96277.1]
  C2U49_24335 (MrcB) [AUU97681.1]
GT56
  C2U49_20140 [AUU96953.1]
GT83
  C2U49_17600 [AUU96494.1]
GT111+GT8
  C2U49_09685 [AUU95052.1]
GT119
  C2U49_23940 [AUU97607.1]
  C2U49_27440 [AUU98236.1]
GT120
  C2U49_20145 [AUU96954.1]
GT121
  C2U49_18290 [AUU96618.1]
PL22
  C2U49_14680 [AUU95961.1]
CE4
  C2U49_05375 [AUU94271.1]
CE4+GH153
  C2U49_21325 (PgaB) [AUU98451.1]
CE8
  C2U49_00450 [AUU93384.1]
CE9
  C2U49_27610 [AUU98259.1]
CE11
  C2U49_23975 (LpxC) [AUU97614.1]
CBM34+GH13
  C2U49_25285 [AUU97846.1]
CBM41+CBM48+GH13
  C2U49_24295 [AUU97677.1]
CBM48+GH13
  C2U49_17350 [AUU96445.1]
  C2U49_17345 [AUU96444.1]
  C2U49_28240 [AUU98596.1]
CBM50
  C2U49_08770 [AUU94889.1]
  C2U49_13845 [AUU95802.1]
  C2U49_14980 [AUU96011.1]